Ketone body metabolism

Organism: Danio rerio
Source: Reactome R-DRE-74182; GO: obsolete ketone body metabolic process (GO:1902224)

Inferred computationally, by protein orthology, from the curated human pathway; names of forms and residue numbers follow that pathway's proteins.

References, PMID: 21479626

Parent pathway: Metabolism of lipids
Child pathways:
- Synthesis of Ketone Bodies
- Ketone body catabolism

Members (sub-pathways included) (8): aacs, acat1, bdh1, bdh2, hmgcl, hmgcll1, oxct1a, oxct1b